# Phenylalanine metabolism - Priestia filamentosa
KEGG pathway beo00360
Organism: Priestia filamentosa (Prokaryotes > Bacteria > Bacilli > Priestia)
Derived from the reference map by orthology, which does not show that the pathway is active here.
Class: Metabolism > Amino acid metabolism

## Phenylacetate degradation, phenylaxetate => acetyl-CoA/succinyl-CoA (module M00878, partly present)
1) Phenylacetic acid => Phenylacetyl-CoA. ATP + Phenylacetic acid + CoA <=> AMP + Diphosphate + Phenylacetyl-CoA (R02539, EC 6.2.1.30). Catalysed by phenylacetate-CoA ligase: BEH_11150.
2) Phenylacetyl-CoA => 2-(1,2-Epoxy-1,2-dihydrophenyl)acetyl-CoA. Phenylacetyl-CoA + Oxygen + NADPH + H+ <=> 2-(1,2-Epoxy-1,2-dihydrophenyl)acetyl-CoA + H2O + NADP+ (R09838, EC 1.14.13.149). Catalysed by ring-1,2-phenylacetyl-CoA epoxidase subunit PaaA: BEH_11155; ring-1,2-phenylacetyl-CoA epoxidase subunit PaaB: BEH_11160; ring-1,2-phenylacetyl-CoA epoxidase subunit PaaC: BEH_11165; ring-1,2-phenylacetyl-CoA epoxidase subunit PaaD: BEH_11170.
3) 2-(1,2-Epoxy-1,2-dihydrophenyl)acetyl-CoA <=> 2-Oxepin-2(3H)-ylideneacetyl-CoA (R09837, EC 5.3.3.18). Catalysed by 2-(1,2-epoxy-1,2-dihydrophenyl)acetyl-CoA isomerase: BEH_11185.
4) 2-Oxepin-2(3H)-ylideneacetyl-CoA => 3-Oxo-5,6-dehydrosuberyl-CoA semialdehyde. Reaction R09836. No gene is listed for this step.
5) 3-Oxo-5,6-dehydrosuberyl-CoA semialdehyde => 3-Oxo-5,6-dehydrosuberyl-CoA. Reaction R09820. No gene is listed for this step.
6) 3-Oxo-5,6-dehydrosuberyl-CoA => 5-Carboxy-2-pentenoyl-CoA. 3-Oxo-5,6-dehydrosuberyl-CoA + CoA <=> 5-Carboxy-2-pentenoyl-CoA + Acetyl-CoA (R09839, EC 2.3.1.223). Catalysed by 2-(1,2-epoxy-1,2-dihydrophenyl)acetyl-CoA isomerase: BEH_11185.
7) 5-Carboxy-2-pentenoyl-CoA => (3S)-3-Hydroxyadipyl-CoA. 5-Carboxy-2-pentenoyl-CoA + H2O <=> (3S)-3-Hydroxyadipyl-CoA (R06942, EC 4.2.1.17). Catalysed by enoyl-CoA hydratase: BEH_11180.
8) (3S)-3-Hydroxyadipyl-CoA => 3-Oxoadipyl-CoA. (3S)-3-Hydroxyadipyl-CoA + NAD+ <=> 3-Oxoadipyl-CoA + NADH + H+ (R06941, EC 1.1.1.157). Catalysed by 3-hydroxybutyryl-CoA dehydrogenase: BEH_11195, BEH_23575.
9) 3-Oxoadipyl-CoA => Succinyl-CoA. Reaction R00829. No gene is listed for this step.

## Further reactions
* 4-Hydroxy-2-oxopentanoate => Acetaldehyde. Acetaldehyde + Pyruvate <=> 4-Hydroxy-2-oxopentanoate (R00750, EC 4.1.3.39). Catalysed by 4-hydroxy 2-oxovalerate aldolase: BEH_08655.
* Phenylacetyl-CoA => Phenylacetic acid. Phenylacetyl-CoA + H2O <=> Phenylacetic acid + CoA (R09840, EC 3.1.2.-). Catalysed by acyl-CoA thioesterase: BEH_11225.
* Phenylpyruvate <=> L-Phenylalanine. L-Phenylalanine + 2-Oxoglutarate <=> Phenylpyruvate + L-Glutamate (R00694, EC 2.6.1.1, 2.6.1.9). Catalysed by aspartate aminotransferase: BEH_05455; histidinol-phosphate aminotransferase: BEH_18815; aspartate aminotransferase: BEH_01240.
* D-Phenylalanine <=> Phenylpyruvate. D-Phenylalanine + 2-Oxoglutarate <=> Phenylpyruvate + D-Glutamate (R01582, EC 2.6.1.21). Catalysed by D-alanine transaminase: BEH_06240.
* L-Phenylalanine <=> Phenylpyruvate. L-Phenylalanine + H2O + NAD+ <=> Phenylpyruvate + Ammonia + NADH + H+ (R00688, EC 1.4.1.20). Catalysed by phenylalanine dehydrogenase: BEH_00940.
* 2-Phenylacetamide => Phenylacetic acid. 2-Phenylacetamide + H2O <=> Phenylacetic acid + Ammonia (R02540, EC 3.5.1.4). Catalysed by amidase: BEH_02070, BEH_03035.

## Compounds on the reference map, across all species
Pyruvate; Acetyl-CoA; Succinate; L-Phenylalanine; L-Tyrosine; Acetaldehyde; Succinyl-CoA; Fumarate; Phenylpyruvate; trans-Cinnamate; Benzoyl-CoA; Phenylacetyl-CoA; 2-Hydroxy-2,4-pentadienoate; Phenylacetaldehyde; 4-Hydroxyphenylacetate; 3-(2-Hydroxyphenyl)propanoate; trans-2-Hydroxycinnamate; alpha-Oxo-benzeneacetic acid; 3-Oxoadipyl-CoA; D-Phenylalanine; 2-Phenylacetamide; 2-Hydroxy-3-phenylpropenoate; N-Acetyl-L-phenylalanine; 4-Hydroxy-2-oxopentanoate; 3-(2,3-Dihydroxyphenyl)propanoate; Phenylacetylglutamine; 2-Hydroxy-6-oxonona-2,4-diene-1,9-dioate; Phenethylamine; 3-Hydroxyphenylacetate; Phenylacetylglycine; Phenyllactate; Phenylpropanoate; 2-Hydroxyphenylacetate; Phenylethyl alcohol; 2,6-Dihydroxyphenylacetate; Phenylacetic acid; 3-(3-Hydroxyphenyl)propanoic acid; cis-3-(Carboxy-ethyl)-3,5-cyclo-hexadiene-1,2-diol; trans-3-Hydroxycinnamate; cis-3-(3-Carboxyethenyl)-3,5-cyclohexadiene-1,2-diol; trans-2,3-Dihydroxycinnamate; 2-Hydroxy-6-ketononatrienedioate; 5-Carboxy-2-pentenoyl-CoA; (3S)-3-Hydroxyadipyl-CoA; Phenylglyoxylyl-CoA; 3-Oxo-5,6-dehydrosuberyl-CoA; 3-Oxo-5,6-dehydrosuberyl-CoA semialdehyde; 2-Oxepin-2(3H)-ylideneacetyl-CoA; 2-(1,2-Epoxy-1,2-dihydrophenyl)acetyl-CoA

## Related pathways
* Glycolysis / Gluconeogenesis; Citrate cycle (TCA cycle); Tyrosine metabolism; Benzoate degradation; Phenylalanine, tyrosine and tryptophan biosynthesis; Styrene degradation
